One subsystem of EMBL GEMs Bacillus solimangrovi GH2 4, a genome-scale metabolic model of Bacillus solimangrovi GH2 4: 60 reactions and 2 genes.
The model file names no subsystems; reactions are grouped by the subsystem or pathway that their identifiers have in BiGG, VMH, KEGG or MetaCyc, so a group may be only a fragment of its pathway.

1. 23cAMP transport via diffusion (extracellular to periplasm)
   2',3'-Cyclic AMP [extracellular space] ⇌ 2',3'-Cyclic AMP [periplasm]

2. 23cCMP transport via diffusion (extracellular to periplasm)
   2',3'-Cyclic CMP [extracellular space] ⇌ 2',3'-Cyclic CMP [periplasm]

3. 23cGMP transport via diffusion (extracellular to periplasm)
   2',3'-Cyclic GMP [extracellular space] ⇌ 2',3'-Cyclic GMP [periplasm]

4. 23cUMP transport via diffusion (extracellular to periplasm)
   2',3'-Cyclic UMP [extracellular space] ⇌ 2',3'-Cyclic UMP [periplasm]

5. LalaDgluMdap (tripeptide) transport via diffusion (extracellular to periplasm)
   L-alanine-D-glutamate-meso-2,6-diaminoheptanedioate [extracellular space] ⇌ L-alanine-D-glutamate-meso-2,6-diaminoheptanedioate [periplasm]

6. Acetoacetate transport via diffusion (extracellular to periplasm)
   Acetoacetate [extracellular space] ⇌ Acetoacetate [periplasm]

7. Acetate transport via diffusion (extracellular to periplasm)
   Acetate [extracellular space] ⇌ Acetate [periplasm]
   Genes: WP_069716437.1 or WP_069718082.1

8. D-alanyl-D-alanine (DalaDala) transport via diffusion (extracellular to periplasm)
   D-Alanyl-D-alanine [extracellular space] ⇌ D-Alanyl-D-alanine [periplasm]

9. GlcNAc-anhMurNAc transport via diffusion (extracellular to periplasm)
   N-Acetyl-D-glucosamine(anhydrous)N-Acetylmuramic acid [extracellular space] ⇌ N-Acetyl-D-glucosamine(anhydrous)N-Acetylmuramic acid [periplasm]

10. L-arginine transport via diffusion (extracellular to periplasm)
   L-Arginine [extracellular space] ⇌ L-Arginine [periplasm]

11. Butyrate transport via diffusion (extracellular to periplasm)
   Butyrate (n-C4:0) [extracellular space] ⇌ Butyrate (n-C4:0) [periplasm]
   Genes: WP_069716437.1 or WP_069718082.1

12. Calcium (Ca+2) transport via diffusion (extracellular to periplasm), EC 3.6.3.8
   Calcium [extracellular space] ⇌ Calcium [periplasm]
   Genes: WP_069716437.1 or WP_069718082.1

13. Cadmium (Cd+2) transport via diffusion (extracellular to periplasm)
   Cadmium [extracellular space] ⇌ Cadmium [periplasm]
   Genes: WP_069716437.1 or WP_069718082.1

14. Chloride (Cl-1) transport via diffusion (extracellular to periplasm)
   Chloride [extracellular space] ⇌ Chloride [periplasm]
   Genes: WP_069716437.1 or WP_069718082.1

15. CO2 transport via diffusion (extracellular to periplasm)
   CO2 [extracellular space] ⇌ CO2 [periplasm]
   Genes: WP_069716437.1 or WP_069718082.1

16. Cobalt (Co+2) transport via diffusion (extracellular to periplasm)
   Co2+ [extracellular space] ⇌ Co2+ [periplasm]
   Genes: WP_069716437.1 or WP_069718082.1

17. Copper (Cu+2) transport via diffusion (extracellular to periplasm)
   Cu2+ [extracellular space] ⇌ Cu2+ [periplasm]
   Genes: WP_069716437.1 or WP_069718082.1

18. Copper (Cu+1) transport via diffusion (extracellular to periplasm)
   Cu+ [extracellular space] ⇌ Cu+ [periplasm]
   Genes: WP_069716437.1 or WP_069718082.1

19. Decanoate transport via diffusion (extracellular to periplasm)
   Decanoate (n-C10:0) [extracellular space] ⇌ Decanoate (n-C10:0) [periplasm]

20. Ethanol transport via diffusion (extracellular to periplasm)
   Ethanol [extracellular space] ⇌ Ethanol [periplasm]
   Genes: WP_069716437.1 or WP_069718082.1

21. Iron (II) transport via diffusion (extracellular to periplasm)
   Fe2+ [extracellular space] ⇌ Fe2+ [periplasm]
   Genes: WP_069716437.1 or WP_069718082.1

22. Iron (III) transport via diffusion (extracellular to periplasm)
   Fe3+ [extracellular space] ⇌ Fe3+ [periplasm]
   Genes: WP_069716437.1 or WP_069718082.1

23. Formate transport via diffusion (extracellular to periplasm)
   Formate [extracellular space] ⇌ Formate [periplasm]
   Genes: WP_069716437.1 or WP_069718082.1

24. D-galactose transport via diffusion (extracellular to periplasm)
   D-Galactose [extracellular space] ⇌ D-Galactose [periplasm]

25. D-galacturonate transport via diffusion (extracellular to periplasm)
   D-Galacturonate [extracellular space] ⇌ D-Galacturonate [periplasm]
   Genes: WP_069716437.1 or WP_069718082.1

26. D-glucuronat transport via diffusion (extracellular to periplasm)
   D-Glucuronate [extracellular space] ⇌ D-Glucuronate [periplasm]
   Genes: WP_069716437.1 or WP_069718082.1

27. Glycerol-3-phosphate transport via diffusion (extracellular to periplasm)
   Glycerol 3-phosphate [extracellular space] ⇌ Glycerol 3-phosphate [periplasm]

28. Glycerol transport via diffusion (extracellular to periplasm)
   Glycerol [extracellular space] ⇌ Glycerol [periplasm]
   Genes: WP_069716437.1 or WP_069718082.1

29. Guanosine transport via diffusion (extracellular to periplasm)
   Guanosine [extracellular space] ⇌ Guanosine [periplasm]

30. H2O transport via diffusion (extracellular to periplasm)
   H2O [extracellular space] ⇌ H2O [periplasm]
   Genes: WP_069716437.1 or WP_069718082.1 (can also be spontaneous)

31. Hydrogen transport via diffusion (extracellular to periplasm)
   H2 [extracellular space] ⇌ H2 [periplasm]
   Genes: WP_069716437.1 or WP_069718082.1

32. Mercury (Hg+2) transport via diffusion (extracellular to periplasm)
   Hg2+ [extracellular space] ⇌ Hg2+ [periplasm]

33. Proton transport via diffusion (extracellular to periplasm)
   H+ [extracellular space] ⇌ H+ [periplasm]
   Genes: WP_069716437.1 or WP_069718082.1

34. Hexanoate transport via diffusion (extracellular to periplasm)
   Hexanoate (n-C6:0) [extracellular space] ⇌ Hexanoate (n-C6:0) [periplasm]

35. Hypoxanthine transport via diffusion (extracellular to periplasm)
   Hypoxanthine [extracellular space] ⇌ Hypoxanthine [periplasm]
   Genes: WP_069716437.1 or WP_069718082.1

36. L-isoleucine transport via diffusion (extracellular to periplasm)
   L-Isoleucine [extracellular space] ⇌ L-Isoleucine [periplasm]
   Genes: WP_069716437.1 or WP_069718082.1

37. Potassium transport via diffusion (extracellular to periplasm)
   Potassium [extracellular space] ⇌ Potassium [periplasm]
   Genes: WP_069716437.1 or WP_069718082.1

38. Lactose transport via diffusion (extracellular to periplasm)
   Lactose [extracellular space] ⇌ Lactose [periplasm]

39. L-leucine transport via diffusion (extracellular to periplasm)
   L-Leucine [extracellular space] ⇌ L-Leucine [periplasm]
   Genes: WP_069716437.1 or WP_069718082.1

40. L-lysine transport via diffusion (extracellular to periplasm)
   L-Lysine [extracellular space] ⇌ L-Lysine [periplasm]
   Genes: WP_069716437.1 or WP_069718082.1

41. Methanol transport via diffusion (extracellular to periplasm)
   Methanol [extracellular space] ⇌ Methanol [periplasm]
   Genes: WP_069716437.1 or WP_069718082.1

42. Magnesium (Mg+2) transport via diffusion (extracellular to periplasm)
   Magnesium [extracellular space] ⇌ Magnesium [periplasm]
   Genes: WP_069716437.1 or WP_069718082.1

43. Manganese (Mn+2) transport via diffusion (extracellular to periplasm)
   Mn2+ [extracellular space] ⇌ Mn2+ [periplasm]
   Genes: WP_069716437.1 or WP_069718082.1

44. Nitrious oxide transport via diffusion (extracellular to periplasm)
   Nitrous oxide [extracellular space] ⇌ Nitrous oxide [periplasm]

45. Sodium transport via diffusion (extracellular to periplasm)
   Sodium [extracellular space] ⇌ Sodium [periplasm]
   Genes: WP_069716437.1 or WP_069718082.1

46. Ammonia transport via diffusion (extracellular to periplasm)
   Ammonium [extracellular space] ⇌ Ammonium [periplasm]
   Genes: WP_069716437.1 or WP_069718082.1 (can also be spontaneous)

47. Nickel transport via diffusion (extracellular to periplasm)
   Nickel [extracellular space] ⇌ Nickel [periplasm]
   Genes: WP_069716437.1 or WP_069718082.1

48. Nitrite transport via diffusion (extracellular to periplasm)
   Nitrite [extracellular space] ⇌ Nitrite [periplasm]
   Genes: WP_069716437.1 or WP_069718082.1

49. Nitrate transport via diffusion (extracellular to periplasm)
   Nitrate [extracellular space] ⇌ Nitrate [periplasm]
   Genes: WP_069716437.1 or WP_069718082.1

50. Octanoate transport via diffusion (extracellular to periplasm)
   Octanoate (n-C8:0) [extracellular space] ⇌ Octanoate (n-C8:0) [periplasm]

51. Phosphate transport via diffusion (extracellular to periplasm)
   Phosphate [extracellular space] ⇌ Phosphate [periplasm]
   Genes: WP_069716437.1 or WP_069718082.1

52. Propionate transport via diffusion
   Propionate (n-C3:0) [extracellular space] ⇌ Propionate (n-C3:0) [periplasm]
   Genes: WP_069716437.1 or WP_069718082.1

53. 3-phenylpropionate transport via diffusion (extracellular to periplasm)
   Phenylpropanoate [extracellular space] ⇌ Phenylpropanoate [periplasm]

54. Pyruvate transport via diffusion (extracellular to periplasm)
   Pyruvate [extracellular space] ⇌ Pyruvate [periplasm]
   Genes: WP_069716437.1 or WP_069718082.1

55. L-serine transport via diffusion (extracellular to periplasm)
   L-Serine [extracellular space] ⇌ L-Serine [periplasm]

56. Sulfate transport via diffusion (extracellular to periplasm)
   Sulfate [extracellular space] ⇌ Sulfate [periplasm]
   Genes: WP_069716437.1 or WP_069718082.1

57. Taurine transport via diffusion (extracellular to periplasm)
   Taurine [extracellular space] ⇌ Taurine [periplasm]
   Genes: WP_069716437.1 or WP_069718082.1

58. L-valine transport via diffusion (extracellular to periplasm)
   L-Valine [extracellular space] ⇌ L-Valine [periplasm]
   Genes: WP_069716437.1 or WP_069718082.1

59. D-xylose transport via diffusion (extracellular to periplasm)
   D-Xylose [extracellular space] ⇌ D-Xylose [periplasm]

60. Zinc (Zn+2) transport via diffusion (extracellular to periplasm)
   Zinc [extracellular space] ⇌ Zinc [periplasm]
   Genes: WP_069716437.1 or WP_069718082.1

Subsystem: Transport, Outer Membrane Porin